Organism: Brucella oryzae. Proteins placed by automatic annotation (unreviewed entries).

Member: glycine hydroxymethyltransferase (EC 2.1.2.1); D-alanine 2-hydroxymethyltransferase (EC 2.1.2.7). Genes: glyA (C3731_19550, A0A2S7IV11), glyA (C3731_01255, A0A2S7J4R4)
  (6R)-5,10-methylene-5,6,7,8-tetrahydrofolate + glycine + H2O = (6S)-5,6,7,8-tetrahydrofolate + L-serine [RHEA:15481]
  (6R)-5,10-methylene-5,6,7,8-tetrahydrofolate + D-alanine + H2O = 2-methylserine + (6S)-5,6,7,8-tetrahydrofolate [RHEA:10064]
Member: methylenetetrahydrofolate reductase (NADH) (EC 1.5.1.54); methylenetetrahydrofolate reductase [NAD(P)H] (EC 1.5.1.20). Genes: metF (C3731_13560, A0A2S7IYD5)
  (6S)-5-methyl-5,6,7,8-tetrahydrofolate + NAD(+) = (6R)-5,10-methylene-5,6,7,8-tetrahydrofolate + NADH + H(+) [RHEA:19821]
Member: methenyltetrahydrofolate cyclohydrolase (EC 3.5.4.9); methylenetetrahydrofolate dehydrogenase (NADP(+)) (EC 1.5.1.5). Genes: folD (C3731_16945, A0A2S7IWS9)
  (6R)-5,10-methenyltetrahydrofolate + H2O = (6R)-10-formyltetrahydrofolate + H(+) [RHEA:23700]
  (6R)-5,10-methylene-5,6,7,8-tetrahydrofolate + NADP(+) = (6R)-5,10-methenyltetrahydrofolate + NADPH [RHEA:22812]

Pathway: tetrahydrofolate interconversion (one-carbon metabolism) in Brucella oryzae.
